Pyridoxal 5'-phosphate biosynthesis

Organism: Panicum hallii var. hallii ("HAL2")
Source: Plant Reactome R-PHH-1119594; GO: pyridoxal 5'-phosphate biosynthetic process (GO:0042823)

Inferred computationally, by protein orthology, from the curated rice pathway; names of forms and residue numbers follow that pathway's proteins.

Parent pathway: Cofactor biosyntheses

Steps (the source gives no order):

Reaction 1: 1-deoxy-D-xylulose-5-phosphate synthase
D-glyceraldehyde-3-phosphate + PYR → 1-deoxy-D-xylulose 5-phosphate + CO2
Location: cytosol
Catalysed by: 1-deoxy-D-xylulose-5-phosphate synthase, 1-deoxy-D-xylulose-5-phosphate synthase activity (EC 2.2.1.7)
Where:
  D-glyceraldehyde-3-phosphate = glyceraldehyde 3-phosphate
  PYR = pyruvate
  1-deoxy-D-xylulose-5-phosphate synthase = any of GQ55_3G272900, GQ55_2G056700, GQ55_4G342500
Leads on, in another pathway, to: 2-C-methyl-D-erythritol-4-phosphate+NADP+->1-deoxy-D-xylulose 5-phosphate+NADPH (in Methylerythritol phosphate pathway)

Reaction 2: pyridoxal 5'-phosphate synthase
PDXP + O2 → H2O2 + PXLP
Location: cytosol
Catalysed by: pyridoxal 5'-phosphate synthase, pyridoxamine phosphate oxidase activity (EC 1.4.3.5)
Where:
  PDXP = pyridoxine 5'-phosphate
  PXLP = pyridoxal 5'-phosphate(2-)
  pyridoxal 5'-phosphate synthase = any of GQ55_9G642600, GQ55_1G034500, GQ55_9G281700

Participating genes (6): GQ55_1G034500, GQ55_2G056700, GQ55_3G272900, GQ55_4G342500, GQ55_9G281700, GQ55_9G642600